Novobiocin biosynthesis - Haemophilus pittmaniae
KEGG pathway hpit00401
Organism: Haemophilus pittmaniae (Prokaryotes > Bacteria > other Gammaproteobacteria > Haemophilus)
Genes are placed on KEGG's reference pathway by orthology. The organism may not use every step.
Class: Metabolism > Biosynthesis of other secondary metabolites

## Reactions
  L-Tyrosine <=> 3-(4-Hydroxyphenyl)pyruvate. L-Tyrosine + 2-Oxoglutarate <=> 3-(4-Hydroxyphenyl)pyruvate + L-Glutamate (R00734, EC 2.6.1.1, 2.6.1.9). Catalysed by aspartate aminotransferase: aspC (NCTC13334_01562); histidinol-phosphate aminotransferase: hisC (NCTC13334_01123), hisC2 (NCTC13334_01965).
  Prephenate => 3-(4-Hydroxyphenyl)pyruvate. Prephenate + NAD+ <=> 3-(4-Hydroxyphenyl)pyruvate + CO2 + NADH + H+ (R01728, EC 1.3.1.12). Catalysed by chorismate mutase / prephenate dehydrogenase: tyrA (NCTC13334_01563).
